RNA processing > pre-RNA splicing > spliceosome assembly and disassembly > RNA helicase activities > RNA helicase (Prp5)
Spirodela polyrhiza, MapMan bin assignment (MapMan store resource 545)

Identifier: 16.1.5.1.2
Parent bin: RNA processing > pre-RNA splicing > spliceosome assembly and disassembly > RNA helicase activities

Genes assigned to this bin (2):
- spipo23g0032900
- spipo6g0066700
